EMBL GEMs Actinotignum urinale DSM 15805: Transport, extracellular
Organism: Actinotignum urinale DSM 15805
40 reactions and 23 genes.
The model file names no subsystems; reactions are grouped by the subsystem or pathway that their identifiers have in BiGG, VMH, KEGG or MetaCyc, so a group may be only a fragment of its pathway.

1. 4 aminobutyrate reversible transport in via proton symport
   4-Aminobutanoate [extracellular space] + H+ [extracellular space] <-> 4-Aminobutanoate [cytosol] + H+ [cytosol]
   Genes: WP_051126977.1

2. Acetaldehyde reversible transport
   Acetaldehyde [extracellular space] <-> Acetaldehyde [cytosol]
   Genes: none (spontaneous)

3. N-acetyl-D-mannosamine transport via PTS
   Phosphoenolpyruvate [cytosol] + N-Acetyl-D-mannosamine [extracellular space] -> N-Acetyl-D-mannosamine 6-phosphate [cytosol] + Pyruvate [cytosol]

4. L alanine reversible transport via proton symport
   L-Alanine [extracellular space] + H+ [extracellular space] <-> L-Alanine [cytosol] + H+ [cytosol]
   Genes: WP_022866121.1 or WP_022866828.1

5. ARGtiDF
   L-Arginine [extracellular space] <-> L-Arginine [cytosol]
   Genes: WP_084676429.1

6. Aspartate transport via proton symport (2 H)
   L-Aspartate [extracellular space] + 2 H+ [extracellular space] -> L-Aspartate [cytosol] + 2 H+ [cytosol]
   Genes: WP_026421075.1

7. Benzoate transport (diffusion)
   Benzoate [extracellular space] <-> Benzoate [cytosol]
   Genes: none (spontaneous)

8. CO2 transporter via diffusion
   CO2 [extracellular space] <-> CO2 [cytosol]
   Genes: none (spontaneous)

9. Deoxyadenosine transport in via proton symport
   Deoxyadenosine [extracellular space] + H+ [extracellular space] -> Deoxyadenosine [cytosol] + H+ [cytosol]
   Genes: WP_022866599.1

10. M-diaminopimelic acid ABC transport
   ATP [cytosol] + H2O [cytosol] + Meso-2,6-Diaminoheptanedioate [extracellular space] -> Meso-2,6-Diaminoheptanedioate [cytosol] + ADP [cytosol] + H+ [cytosol] + Phosphate [cytosol]

11. Formate transport via diffusion
   Formate [extracellular space] <-> Formate [cytosol]
   Genes: WP_022865719.1

12. L-fucose transport via proton symport
   L-Fucose [extracellular space] + H+ [extracellular space] <-> L-Fucose [cytosol] + H+ [cytosol]
   Genes: WP_022866632.1

13. Fumarate transport via proton symport (2 H)
   Fumarate [extracellular space] + 2 H+ [extracellular space] -> Fumarate [cytosol] + 2 H+ [cytosol]
   Genes: WP_026421075.1

14. Glycolate transport via proton symport, reversible
   Glycolate [extracellular space] + H+ [extracellular space] <-> Glycolate [cytosol] + H+ [cytosol]

15. Glycine reversible transport via proton symport
   Glycine [extracellular space] + H+ [extracellular space] <-> Glycine [cytosol] + H+ [cytosol]
   Genes: WP_022866121.1 or WP_051126977.1

16. Guanosine transport in via proton symport
   Guanosine [extracellular space] + H+ [extracellular space] -> Guanosine [cytosol] + H+ [cytosol]
   Genes: WP_022866599.1

17. Guanine reversible transport via proton symport
   Guanine [extracellular space] + H+ [extracellular space] -> Guanine [cytosol] + H+ [cytosol]
   Genes: WP_022865907.1

18. H2O transport via diffusion
   H2O [extracellular space] <-> H2O [cytosol]
   Genes: none (spontaneous)

19. H2St
   Hydrogen sulfide [extracellular space] <-> Hydrogen sulfide [cytosol]
   Genes: none (spontaneous)

20. Hypoxanthine reversible transport via proton symport
   H+ [extracellular space] + Hypoxanthine [extracellular space] -> H+ [cytosol] + Hypoxanthine [cytosol]
   Genes: WP_022865907.1

21. L-idonate transport via proton symport, reversible, EC 3.6.3
   H+ [extracellular space] + L-Idonate [extracellular space] <-> H+ [cytosol] + L-Idonate [cytosol]
   Genes: WP_022866492.1

22. Potassium reversible transport  via proton symport
   H+ [extracellular space] + Potassium [extracellular space] -> H+ [cytosol] + Potassium [cytosol]
   Genes: WP_022866452.1 or (WP_022866451.1 and WP_022866452.1)

23. L lysine reversible transport via proton symport
   H+ [extracellular space] + L-Lysine [extracellular space] -> H+ [cytosol] + L-Lysine [cytosol]
   Genes: WP_026420805.1

24. LYStiDF
   L-Lysine [extracellular space] <-> L-Lysine [cytosol]
   Genes: WP_084676429.1

25. Malate transport via proton symport (2 H)
   2 H+ [extracellular space] + L-Malate [extracellular space] -> 2 H+ [cytosol] + L-Malate [cytosol]
   Genes: WP_026421075.1

26. Nicotinic acid transport
   Nicotinate [extracellular space] -> Nicotinate [cytosol]

27. Sodium proton antiporter  HNA is 11
   Sodium [cytosol] + H+ [extracellular space] -> H+ [cytosol] + Sodium [extracellular space]
   Genes: WP_022865787.1 or WP_022866201.1 or WP_022866203.1 or WP_022866205.1 or WP_084676420.1 or WP_084676458.1 or WP_084676467.1

28. Nicotinamide acid uptake
   Nicotinamide [extracellular space] -> Nicotinamide [cytosol]

29. Ammonia reversible transport
   Ammonium [extracellular space] <-> Ammonium [cytosol]
   Genes: none (spontaneous)

30. O2 transport  diffusion
   O2 [extracellular space] <-> O2 [cytosol]
   Genes: none (spontaneous)

31. Ornithine transport via diffusion
   Ornithine [extracellular space] <-> Ornithine [cytosol]
   Genes: WP_084676429.1

32. Phosphate reversible transport via symport
   H+ [extracellular space] + Phosphate [extracellular space] <-> H+ [cytosol] + Phosphate [cytosol]
   Genes: WP_022866537.1

33. Pantothenate reversible transport via proton symport
   H+ [extracellular space] + (R)-Pantothenate [extracellular space] <-> H+ [cytosol] + (R)-Pantothenate [cytosol]

34. L proline reversible transport via proton symport
   H+ [extracellular space] + L-Proline [extracellular space] <-> H+ [cytosol] + L-Proline [cytosol]
   Genes: WP_022866583.1 or WP_040430350.1

35. Succinate transport via proton symport (2 H)
   2 H+ [extracellular space] + Succinate [extracellular space] -> 2 H+ [cytosol] + Succinate [cytosol]
   Genes: WP_026421075.1

36. Succinate transport via proton symport
   H+ [extracellular space] + Succinate [extracellular space] <-> H+ [cytosol] + Succinate [cytosol]

37. Thiamine transport in via proton symport
   H+ [extracellular space] + Thiamin [extracellular space] -> H+ [cytosol] + Thiamin [cytosol]

38. Urea transport via facilitate diffusion
   Urea [extracellular space] <-> Urea [cytosol]

39. Uridine transport in via sodium symport
   Sodium [extracellular space] + Uridine [extracellular space] -> Sodium [cytosol] + Uridine [cytosol]

40. Xanthosine transport in via proton symport
   H+ [extracellular space] + Xanthosine [extracellular space] <-> H+ [cytosol] + Xanthosine [cytosol]
   Genes: WP_022866599.1

Genes: WP_051126977.1, WP_022866121.1, WP_022866828.1, WP_084676429.1, WP_026421075.1, WP_022866599.1, WP_022865719.1, WP_022866632.1, WP_022865907.1, WP_022866492.1, WP_022866452.1, WP_022866451.1, WP_026420805.1, WP_022865787.1, WP_022866201.1, WP_022866203.1, WP_022866205.1, WP_084676420.1, WP_084676458.1, WP_084676467.1, WP_022866537.1, WP_022866583.1, WP_040430350.1